Enzyme classification > EC_3 hydrolases > EC_3.5 hydrolase acting on carbon-nitrogen bond, other than peptide bond
Zostera marina, MapMan bin assignment (PLAZA 5.0)

Identifier: 50.3.5
Parent bin: Enzyme classification > EC_3 hydrolases

Genes assigned to this bin (4):
Zosma04g24440, Zosma03g18600, Zosma03g14600, Zosma07g02390
